Sleep regulation
Sus scrofa pathway, WikiPathways WP3591
This pathway was inferred from Homo sapiens pathway WP3591.gpml (WP3591_r142415) with a 95.0% conversion rate.
Classified as: regulatory pathway

This is currently not a pathway but a list of sleep related genes and proteins. The source for this information is the gene ontology. The genes and proteins were filtered for "sleep" annotation (taxon = homo sapiens). According to supplementary information they were clustered in major (neurotransmitters, hormons, appetite regulation and immune system) and minor groups.


Also drawn, without a connecting line: BTBD9; CRH; GHRL; GHRH; CHRNB2; HCRTR1; OXT; OXTR; DRD1; HCRTR2; UTS2; NPS; DRD2; UTS2R; NPY2R; DRD3; GRIN2A; HTR2A; CST3; STAR; MRGPRX2; MTNR1B; NLGN1; ADA; NPAS2; IL6; IL18; PER3; PTGDR; SLC29A1; PTGDS; DLAT; TH; ADORA1; FOS; CACNA1I; ADORA2A; AHCY

Gene products (38): OXT, AHCY, DRD3, GHRL, CST3, IL18, NPAS2, TH, ADA, HCRTR1, CHRNB2, PTGDS, HTR2A, CACNA1I, DRD2, ADORA2A, NPY2R, UTS2R, STAR, HCRTR2, OXTR, NPS, ADORA1, MRGPRX2, DLAT, UTS2, MTNR1B, BTBD9, CRH, SLC29A1, NLGN1, IL6, DRD1, GRIN2A, GHRH, PER3, FOS, PTGDR

Diagram labels: hormone / hormone receptor / function; food/appetite regulation; neurotransmitter / receptor neuronal function; cholesterol transfer for steroid hormon production; kidney function; circadian rythm; immune system; glycolysis/gluconeogenesis; cell proliferation; ion channel